MapMan bin: Coenzyme metabolism > tetrahydrofolate metabolism > p-aminobenzoate biosynthesis > aminodeoxychorismate lyase
Species: Marchantia polymorpha
Database: MapMan bin assignment (MapMan store resource 538)
Identifier: 7.5.1.2
Parent bin: Coenzyme metabolism > tetrahydrofolate metabolism > p-aminobenzoate biosynthesis

Genes assigned to this bin (1):
- mapoly0141s0025
